AMP biosynthesis via salvage pathway in Streptomyces xiamenensis

Class: Purine metabolism. Proteins placed by automatic annotation (unreviewed entries).

Sub-pathway: AMP from ADP
Step 1 of 1: adenylate kinase (EC 2.7.4.3). Genes: adk (SXIM_20660, A0A0F7FUJ2)
  AMP + ATP = 2 ADP [RHEA:12973]

Sub-pathway: AMP from adenine
Step 1 of 1: adenine phosphoribosyltransferase (EC 2.4.2.7). Genes: apt (SXIM_03690, A0A0F7FQK6)
  AMP + diphosphate = 5-phospho-alpha-D-ribose 1-diphosphate + adenine [RHEA:16609]
